Organism: Tripterygium wilfordii
Source: MapMan bin assignment (PLAZA 5.0)

Genes assigned to this bin (4):
TWI14G1411, TWI23G0799, TWI53G1887, TWI73G0072

MapMan bin: Chromatin organisation > nucleosome remodeling > SWI/SNF chromatin remodeling complexes > core modules > ATPase component SYD/BRM/MINU
Identifier: 12.4.1.1.1
Parent bin: Chromatin organisation > nucleosome remodeling > SWI/SNF chromatin remodeling complexes > core modules
